A KEGG organism pathway
Organism: Mycobacteroides abscessus subsp. massiliense CCUG 48898 = JCM 15300 (Prokaryotes > Bacteria > Actinomycetota > Mycobacteroides)
Genes are placed on KEGG's reference pathway by orthology. The organism may not use every step.

[Interactions and regulation (reference wiring, genes placed by orthology)]
MMASJCM_2834 [penP] inhibits beta-Lactam antibiotics.
beta-Lactam antibiotics inhibits MMASJCM_2014 [ftsI].
beta-Lactam antibiotics indirectly activates MMASJCM_0419 [oppA] group (MMASJCM_0419 [oppA], MMASJCM_0420 [oppB], MMASJCM_0421 [oppC], MMASJCM_0422 [oppF]).
beta-Lactam antibiotics activates MMASJCM_2355 [blaR1].
MMASJCM_2355 [blaR1] inhibits MMASJCM_2356 [blaI].
MMASJCM_2356 [blaI] represses expression of MMASJCM_2834 [penP].
MMASJCM_0419 [oppA] group indirectly activates MMASJCM_4519 [nagZ].
MMASJCM_4519 [nagZ] indirectly inhibits MMASJCM_2356 [blaI].

[Genes]
MMASJCM_4519: beta-hexosaminidase [K01207; EC 3.2.1.52]
MMASJCM_0419: periplasmic oligopeptide-binding protein OppA [K15580]
MMASJCM_0420: dipeptide transport system permease protein DppB [K15581]
MMASJCM_0421: dipeptide transport system permease protein DppC [K15582]
MMASJCM_0422: dipeptide transport ATP-binding protein DppD [K10823]
MMASJCM_2355: peptidase M48, Ste24p precursor [K02172]
MMASJCM_2356: transcriptional regulator, MecI family [K02171]
MMASJCM_2834: putative beta-lactamase [K17836; EC 3.5.2.6]
MMASJCM_2014: cell division protein [K03587; EC 3.4.16.4]

This pathway is beta-Lactam resistance - Mycobacteroides abscessus subsp. massiliense CCUG 48898 = JCM 15300.
KEGG pathway mabl01501
Class: Human Diseases > Drug resistance: antimicrobial

[Modules complete in this genome]
beta-Lactam resistance, Bla system (M00627)
